Chorismate biosynthesis in Aquipseudomonas campi

Class: Metabolic intermediate biosynthesis. Proteins placed by automatic annotation (unreviewed entries).

Sub-pathway: chorismate from D-erythrose 4-phosphate and phosphoenolpyruvate
Step 1 of 7: 3-deoxy-7-phosphoheptulonate synthase (EC 2.5.1.54). Genes: HNE05_07460 (A0A6M8FG16)
  D-erythrose 4-phosphate + phosphoenolpyruvate + H2O = 7-phospho-2-dehydro-3-deoxy-D-arabino-heptonate + phosphate [RHEA:14717]
Step 2 of 7: 3-dehydroquinate synthase (EC 4.2.3.4). Genes: aroB (HNE05_15695, A0A6M8FV20)
  7-phospho-2-dehydro-3-deoxy-D-arabino-heptonate = 3-dehydroquinate + phosphate [RHEA:21968]
Step 3 of 7: 3-dehydroquinate dehydratase (EC 4.2.1.10). Genes: aroQ (HNE05_02145, A0A6M8FE15)
  3-dehydroquinate = 3-dehydroshikimate + H2O [RHEA:21096]
Step 4 of 7: shikimate dehydrogenase (NADP(+)) (EC 1.1.1.25). Genes: aroE (HNE05_17780, A0A6M8FZ88)
  shikimate + NADP(+) = 3-dehydroshikimate + NADPH + H(+) [RHEA:17737]
Step 5 of 7: shikimate kinase (EC 2.7.1.71). Genes: aroK (HNE05_15700, A0A6M8FLG4)
  shikimate + ATP = 3-phosphoshikimate + ADP + H(+) [RHEA:13121]
Step 6 of 7: 3-phosphoshikimate 1-carboxyvinyltransferase (EC 2.5.1.19). Genes: aroA (HNE05_10960, A0A6M8G0X4)
  3-phosphoshikimate + phosphoenolpyruvate = 5-O-(1-carboxyvinyl)-3-phosphoshikimate + phosphate [RHEA:21256]
Step 7 of 7: chorismate synthase (EC 4.2.3.5). Genes: aroC (HNE05_08360, A0A6M8FB28)
  5-O-(1-carboxyvinyl)-3-phosphoshikimate = chorismate + phosphate [RHEA:21020]
